Glutathione metabolism in Sphingomonas gilva

Class: Sulfur metabolism. Proteins placed by automatic annotation (unreviewed entries).

Member: gamma-glutamyltransferase (EC 2.3.2.2); glutathione gamma-glutamate hydrolase (EC 3.4.19.13). Genes: ggt (D1610_10260, A0A396RMB0), ggt (D1610_10265, A0A396RPY9)
  an N-terminal (5-L-glutamyl)-[peptide] + an alpha-amino acid = 5-L-glutamyl amino acid + an N-terminal L-alpha-aminoacyl-[peptide] [RHEA:23904]
  an S-substituted glutathione + H2O = an S-substituted L-cysteinylglycine + L-glutamate [RHEA:59468]
  glutathione + H2O = L-cysteinylglycine + L-glutamate [RHEA:28807]
Member: glutathione gamma-glutamate hydrolase (EC 3.4.19.13); gamma-glutamyltransferase (EC 2.3.2.2). Genes: ggt (D1610_07310, A0A396RSF3)
  an S-substituted glutathione + H2O = an S-substituted L-cysteinylglycine + L-glutamate [RHEA:59468]
  an N-terminal (5-L-glutamyl)-[peptide] + an alpha-amino acid = 5-L-glutamyl amino acid + an N-terminal L-alpha-aminoacyl-[peptide] [RHEA:23904]
  glutathione + H2O = L-cysteinylglycine + L-glutamate [RHEA:28807]
